One subsystem of KBase model GCF_000812185.1, a genome-scale metabolic model of Candidatus Nitrosopelagicus brevis: 3 reactions and 2 genes.
The model file names no subsystems; reactions are grouped by the subsystem or pathway that their identifiers have in BiGG, VMH, KEGG or MetaCyc, so a group may be only a fragment of its pathway.

reaction | equation | compartment | EC | gene rule | PMID
ATP:propanoate adenylyltransferase | PPi + Propionyladenylate → ATP + Propionate | cytosol | 6.2.1.1, 6.2.1.17 | acs [T478_RS04085] | -
Propanoate:CoA ligase (ADP-forming) | ATP + CoA + Propionate ⇌ ADP + Phosphate + Propionyl-CoA | cytosol | 6.2.1.13 | acs [T478_RS04085] or T478_RS05190 | -
Propionyladenylate:CoA propionyltransferase | CoA + Propionyladenylate → AMP + H+ + Propionyl-CoA | cytosol | 6.2.1.1, 6.2.1.17 | acs [T478_RS04085] | -

Subsystem: Propanoate metabolism